# Lysine degradation - Pangasianodon hypophthalmus (striped catfish)
KEGG pathway phyp00310
Organism: Pangasianodon hypophthalmus (striped catfish) (Eukaryotes > Animals > Fishes > Siluriformes)
Projected from a reference pathway through KEGG orthologs, so not all of it need apply to this organism.
Class: Metabolism > Amino acid metabolism

Lysine degradation, lysine => saccharopine => acetoacetyl-CoA (module M00032, complete in this genome)
(1) L-Lysine => N6-(L-1,3-Dicarboxypropyl)-L-lysine. N6-(L-1,3-Dicarboxypropyl)-L-lysine + NADP+ + H2O <=> L-Lysine + 2-Oxoglutarate + NADPH + H+ (R00716, EC 1.5.1.8). Catalysed by alpha-aminoadipic semialdehyde synthase: aass (113529768).
(2) N6-(L-1,3-Dicarboxypropyl)-L-lysine <=> L-2-Aminoadipate 6-semialdehyde. N6-(L-1,3-Dicarboxypropyl)-L-lysine + NAD+ + H2O <=> L-Glutamate + L-2-Aminoadipate 6-semialdehyde + NADH + H+ (R02313, EC 1.5.1.9). Catalysed by alpha-aminoadipic semialdehyde synthase: aass.
(3) L-2-Aminoadipate 6-semialdehyde => L-2-Aminoadipate. L-2-Aminoadipate 6-semialdehyde + NAD+ + H2O <=> L-2-Aminoadipate + NADH + H+ (R03102, EC 1.2.1.31). Catalysed by aldehyde dehydrogenase family 7 member A1: aldh7a1 (113543635). Alternatively: L-2-Aminoadipate 6-semialdehyde + NADP+ + H2O <=> L-2-Aminoadipate + NADPH + H+ (R03103, EC 1.2.1.31). Catalysed by aldehyde dehydrogenase family 7 member A1: aldh7a1.
(4) L-2-Aminoadipate <=> 2-Oxoadipate. L-2-Aminoadipate + 2-Oxoglutarate <=> 2-Oxoadipate + L-Glutamate (R01939, EC 2.6.1.39). Catalysed by kynurenine/2-aminoadipate aminotransferase: aadat (113539769).
(5) 2-Oxoadipate + Enzyme N6-(lipoyl)lysine => [Dihydrolipoyllysine-residue succinyltransferase] S-glutaryldihydrolipoyllysine. 2-Oxoadipate + Enzyme N6-(lipoyl)lysine <=> [Dihydrolipoyllysine-residue succinyltransferase] S-glutaryldihydrolipoyllysine + CO2 (R01940, EC 1.2.4.-). Catalysed by 2-oxoadipate dehydrogenase E1 component: dhtkd1 (113530129). Alternatively: 2-Oxoadipate + Thiamin diphosphate <=> 4-Carboxy-1-hydroxybutyryl-ThPP + CO2 (R13166, EC 1.2.4.-). Catalysed by 2-oxoadipate dehydrogenase E1 component: dhtkd1. Then: 4-Carboxy-1-hydroxybutyryl-ThPP + Enzyme N6-(lipoyl)lysine <=> [Dihydrolipoyllysine-residue succinyltransferase] S-glutaryldihydrolipoyllysine + Thiamin diphosphate (R13167, EC 1.2.4.-). Catalysed by 2-oxoadipate dehydrogenase E1 component: dhtkd1.
(6) [Dihydrolipoyllysine-residue succinyltransferase] S-glutaryldihydrolipoyllysine => Glutaryl-CoA. Glutaryl-CoA + Enzyme N6-(dihydrolipoyl)lysine <=> CoA + [Dihydrolipoyllysine-residue succinyltransferase] S-glutaryldihydrolipoyllysine (R02571, EC 2.3.1.61). Catalysed by 2-oxoglutarate dehydrogenase E2 component (dihydrolipoamide succinyltransferase): dlst (113538901).
  Alternative to steps 5-6: 2-Oxoadipate => Glutaryl-CoA. 2-Oxoadipate + CoA + NAD+ <=> Glutaryl-CoA + CO2 + NADH + H+ (R01933, EC 1.2.1.-). Catalysed by dihydrolipoyl dehydrogenase: dldh (113530056); 2-oxoglutarate dehydrogenase E2 component (dihydrolipoamide succinyltransferase): dlst; 2-oxoadipate dehydrogenase E1 component: dhtkd1.
(7) New starting compound: Enzyme N6-(dihydrolipoyl)lysine => Enzyme N6-(lipoyl)lysine. Enzyme N6-(dihydrolipoyl)lysine + NAD+ <=> Enzyme N6-(lipoyl)lysine + NADH + H+ (R07618, EC 1.8.1.4). Catalysed by dihydrolipoyl dehydrogenase: dldh.
(8) From the product of step 6: Glutaryl-CoA => Crotonoyl-CoA. Glutaryl-CoA + Electron-transferring flavoprotein <=> Crotonoyl-CoA + Reduced electron-transferring flavoprotein + CO2 (R02488, EC 1.3.8.6). Catalysed by glutaryl-CoA dehydrogenase: gcdhb (113528641).
(9) Crotonoyl-CoA => (S)-3-Hydroxybutanoyl-CoA. (S)-3-Hydroxybutanoyl-CoA <=> Crotonoyl-CoA + H2O (R03026, EC 4.2.1.17). Catalysed by enoyl-CoA hydratase: echs1 (113537820); enoyl-CoA hydratase / 3-hydroxyacyl-CoA dehydrogenase / 3,2-trans-enoyl-CoA isomerase: ehhadh (113525435); enoyl-CoA hydratase / long-chain 3-hydroxyacyl-CoA dehydrogenase: hadhaa (113529090), hadhab (113538951).
(10) (S)-3-Hydroxybutanoyl-CoA <=> Acetoacetyl-CoA. (S)-3-Hydroxybutanoyl-CoA + NAD+ <=> Acetoacetyl-CoA + NADH + H+ (R01975, EC 1.1.1.35). Catalysed by 3-hydroxyacyl-CoA dehydrogenase: hadh (113546051); enoyl-CoA hydratase / 3-hydroxyacyl-CoA dehydrogenase / 3,2-trans-enoyl-CoA isomerase: ehhadh.

Further reactions
  Acetoacetyl-CoA => Acetyl-CoA. 2 Acetyl-CoA <=> CoA + Acetoacetyl-CoA (R00238, EC 2.3.1.9). Catalysed by acetyl-CoA C-acetyltransferase: acat2 (113532005), acat1 (113544864).
  L-Pipecolate => (S)-2,3,4,5-Tetrahydropyridine-2-carboxylate. L-Pipecolate + Oxygen <=> (S)-2,3,4,5-Tetrahydropyridine-2-carboxylate + Hydrogen peroxide (R02204, EC 1.5.3.7). Catalysed by sarcosine oxidase / L-pipecolate oxidase: pipox (113532529).
  Protein lysine => Procollagen 5-hydroxy-L-lysine. Protein lysine + 2-Oxoglutarate + Oxygen <=> Procollagen 5-hydroxy-L-lysine + Succinate + CO2 (R03376, EC 1.14.11.4). Catalysed by procollagen-lysine,2-oxoglutarate 5-dioxygenase 1: plod1a (113533623); procollagen-lysine,2-oxoglutarate 5-dioxygenase 2: plod2 (113545419); lysyl hydroxylase/galactosyltransferase/glucosyltransferase: plod3 (113525458).
  Procollagen 5-hydroxy-L-lysine => 5-(D-Galactosyloxy)-L-lysine-procollagen. UDP-alpha-D-galactose + Procollagen 5-hydroxy-L-lysine <=> UDP + 5-(D-Galactosyloxy)-L-lysine-procollagen (R03380, EC 2.4.1.50). Catalysed by collagen beta-1,O-galactosyltransferase: colgalt1b (113526998), colgalt2b (113534876), colgalt2a (113540465), cercam (113544188), colgalt1a (113546183); lysyl hydroxylase/galactosyltransferase/glucosyltransferase: plod3.
  L-Hydroxylysine => 5-Phosphooxy-L-lysine. GTP + L-Hydroxylysine <=> GDP + 5-Phosphooxy-L-lysine (R03378, EC 2.7.1.81). Catalysed by hydroxylysine kinase: hykk.2 (113536447).
  5-Phosphooxy-L-lysine => L-2-Aminoadipate 6-semialdehyde. 5-Phosphooxy-L-lysine + H2O <=> L-2-Aminoadipate 6-semialdehyde + Ammonia + Orthophosphate (R10270, EC 4.2.3.134). Catalysed by 5-phosphonooxy-L-lysine phospho-lyase: phykpl (113533010).
  Protein lysine => Protein N6-methyl-L-lysine. Protein lysine + S-Adenosyl-L-methionine <=> Protein N6-methyl-L-lysine + S-Adenosyl-L-homocysteine (R03875, EC 2.1.1.354, 2.1.1.355, 2.1.1.356, 2.1.1.357, 2.1.1.359, 2.1.1.360, 2.1.1.361, 2.1.1.364, 2.1.1.367, 2.1.1.370, 2.1.1.371, 2.1.1.60). Catalysed by [histone H3]-lysine9 N-methyltransferase (ecotropic virus integration site 1 protein): mecom (113544589); [histone H3]-lysine4 N-trimethyltransferase ASH1L: ash1l (113535206), ash1l (113542280); [histone H3]-lysine4 N-trimethyltransferase MLL1: kmt2a (113533005); [histone H3]-lysine4 N-trimethyltransferase MLL2: kmt2d (113530648); [histone H3]-lysine4 N-trimethyltransferase MLL3: kmt2cb (113540030), kmt2ca (113545405); [histone H3]-lysine4 N-trimethyltransferase MLL5: kmt2e (113523882); [histone H3]-lysine9 N-trimethyltransferase SUV39H: suv39h1a (113534019), suv39h1b (113540759); [histone H3]-lysine9 N-trimethyltransferase EHMT: ehmt1b (113535464), ehmt1a (113536884); [histone H3]-lysine4 N-trimethyltransferase SETD1: setd1a (113528616), setd1ba (113544030), setd1bb (113546023); [histone H3]-lysine36 N-trimethyltransferase: setd2 (113542507); [histone H3]-lysine36 N-dimethyltransferase NSD2: nsd2 (113545431); [histone H3]-lysine4 N-dimethyltransferase / [histone H3]-lysine27 N-dimethyltransferase: nsd3 (113544017); [histone H3]-lysine4/36 N-trimethyltransferase SMYD: smyd1b (113527431), smyd2b (113529081), smyd1a (113531136), smyd2a (113533845); [histone H3]-lysine79 N-trimethyltransferase: dot1l (113547045); [histone H4]-lysine20 N-methyltransferase SETD8: kmt5ab (113542401), kmt5aa (113544710); [histone H3]-lysine27 N-trimethyltransferase EZH2: ezh2 (113541351); [histone H3]-lysine4 N-methyltransferase: setd7 (113542848); [histone H3]-lysine9 N-trimethyltransferase PRDM2: prdm2a (113534820), prdm2b (113537942); [histone H3]-lysine36 N-dimethyltransferase SETMAR: setmar (113539644); [histone H3]-lysine4 N-trimethyltransferase MLL4: kmt2ba (113535181), kmt2bb (113539221); [histone H3]-lysine36 N-dimethyltransferase NSD1: nsd1b (113541409), nsd1a (113547101); [histone H3]-lysine27 N-trimethyltransferase EZH1: ezh1 (113528051); [histone H3]-lysine9 N-trimethyltransferase SETDB2: setdb2 (113537741); calmodulin-lysine N-methyltransferase: camkmt (113540414); [histone H4]-lysine20 N-methyltransferase PRDM6: prdm6 (113547211); [histone H3]-lysine4 N-trimethyltransferase PRDM7/9: 113524322, 113524323, 113524324, 113524326, 113524338, 113524395, 113524450, 113524625, 113524743, 113524936, 113525354, 113525383, 113526893, 113528725, 113535562, prdm9 (113539217), 113541324, 113545893, 113547147, 113547149; [histone H3]-lysine9 N-methyltransferase: prdm16 (113533631).
  Protein N6-methyl-L-lysine => Protein N6,N6-dimethyl-L-lysine. S-Adenosyl-L-methionine + Protein N6-methyl-L-lysine <=> S-Adenosyl-L-homocysteine + Protein N6,N6-dimethyl-L-lysine (R04866, EC 2.1.1.354, 2.1.1.355, 2.1.1.356, 2.1.1.357, 2.1.1.359, 2.1.1.360, 2.1.1.362, 2.1.1.370, 2.1.1.371, 2.1.1.60). Catalysed by [histone H3]-lysine4 N-trimethyltransferase ASH1L: ash1l; [histone H3]-lysine4 N-trimethyltransferase MLL1: kmt2a; [histone H3]-lysine4 N-trimethyltransferase MLL2: kmt2d; [histone H3]-lysine4 N-trimethyltransferase MLL3: kmt2cb, kmt2ca; [histone H3]-lysine4 N-trimethyltransferase MLL5: kmt2e; [histone H3]-lysine9 N-trimethyltransferase SUV39H: suv39h1a, suv39h1b; [histone H3]-lysine9 N-trimethyltransferase EHMT: ehmt1b, ehmt1a; [histone H3]-lysine4 N-trimethyltransferase SETD1: setd1a, setd1ba, setd1bb; [histone H3]-lysine36 N-trimethyltransferase: setd2; [histone H3]-lysine36 N-dimethyltransferase NSD2: nsd2; [histone H3]-lysine4 N-dimethyltransferase / [histone H3]-lysine27 N-dimethyltransferase: nsd3; [histone H3]-lysine4/36 N-trimethyltransferase SMYD: smyd1b, smyd2b, smyd1a, smyd2a; [histone H3]-lysine79 N-trimethyltransferase: dot1l; [histone H4]-N-methyl-L-lysine20 N-methyltransferase: kmt5b (113534430), 113536364; [histone H3]-lysine27 N-trimethyltransferase EZH2: ezh2; [histone H3]-lysine9 N-trimethyltransferase PRDM2: prdm2a, prdm2b; [histone H3]-lysine36 N-dimethyltransferase SETMAR: setmar; [histone H3]-lysine4 N-trimethyltransferase MLL4: kmt2ba, kmt2bb; [histone H3]-lysine36 N-dimethyltransferase NSD1: nsd1b, nsd1a; [histone H3]-lysine27 N-trimethyltransferase EZH1: ezh1; [histone H3]-lysine9 N-trimethyltransferase SETDB2: setdb2; calmodulin-lysine N-methyltransferase: camkmt; [histone H3]-lysine4 N-trimethyltransferase PRDM7/9: 113524322, 113524323, 113524324, 113524326, 113524338, 113524395, 113524450, 113524625, 113524743, 113524936, 113525354, 113525383, 113526893, 113528725, 113535562, prdm9, 113541324, 113545893, 113547147, 113547149.
  Protein N6,N6-dimethyl-L-lysine => Protein N6,N6,N6-trimethyl-L-lysine. S-Adenosyl-L-methionine + Protein N6,N6-dimethyl-L-lysine <=> S-Adenosyl-L-homocysteine + Protein N6,N6,N6-trimethyl-L-lysine (R04867, EC 2.1.1.354, 2.1.1.355, 2.1.1.356, 2.1.1.359, 2.1.1.360, 2.1.1.366, 2.1.1.60). Catalysed by [histone H3]-lysine4 N-trimethyltransferase ASH1L: ash1l; [histone H3]-lysine4 N-trimethyltransferase MLL1: kmt2a; [histone H3]-lysine4 N-trimethyltransferase MLL2: kmt2d; [histone H3]-lysine4 N-trimethyltransferase MLL3: kmt2cb, kmt2ca; [histone H3]-lysine4 N-trimethyltransferase MLL5: kmt2e; [histone H3]-lysine9 N-trimethyltransferase SUV39H: suv39h1a, suv39h1b; [histone H3]-lysine9 N-trimethyltransferase EHMT: ehmt1b, ehmt1a; [histone H3]-N6,N6-dimethyl-lysine9 N-methyltransferase: setdb1a (113535137), setdb1b (113542451); [histone H3]-lysine4 N-trimethyltransferase SETD1: setd1a, setd1ba, setd1bb; [histone H3]-lysine36 N-trimethyltransferase: setd2; [histone H3]-lysine36 N-dimethyltransferase NSD2: nsd2; [histone H3]-lysine4 N-dimethyltransferase / [histone H3]-lysine27 N-dimethyltransferase: nsd3; [histone H3]-lysine4/36 N-trimethyltransferase SMYD: smyd1b, smyd2b, smyd1a, smyd2a; [histone H3]-lysine79 N-trimethyltransferase: dot1l; [histone H3]-lysine27 N-trimethyltransferase EZH2: ezh2; [histone H3]-lysine9 N-trimethyltransferase PRDM2: prdm2a, prdm2b; [histone H3]-lysine4 N-trimethyltransferase MLL4: kmt2ba, kmt2bb; [histone H3]-lysine36 N-dimethyltransferase NSD1: nsd1b, nsd1a; [histone H3]-lysine27 N-trimethyltransferase EZH1: ezh1; [histone H3]-lysine9 N-trimethyltransferase SETDB2: setdb2; calmodulin-lysine N-methyltransferase: camkmt; [histone H3]-lysine4 N-trimethyltransferase PRDM7/9: 113524322, 113524323, 113524324, 113524326, 113524338, 113524395, 113524450, 113524625, 113524743, 113524936, 113525354, 113525383, 113526893, 113528725, 113535562, prdm9, 113541324, 113545893, 113547147, 113547149.
  N6,N6,N6-Trimethyl-L-lysine => (3S)-3-Hydroxy-N6,N6,N6-trimethyl-L-lysine. N6,N6,N6-Trimethyl-L-lysine + 2-Oxoglutarate + Oxygen <=> (3S)-3-Hydroxy-N6,N6,N6-trimethyl-L-lysine + Succinate + CO2 (R03451, EC 1.14.11.8). Catalysed by trimethyllysine dioxygenase: tmlhe (113541629).
  4-Trimethylammoniobutanal => 4-Trimethylammoniobutanoate. 4-Trimethylammoniobutanal + NAD+ + H2O <=> 4-Trimethylammoniobutanoate + NADH + H+ (R03283, EC 1.2.1.3, 1.2.1.47). Catalysed by aldehyde dehydrogenase (NAD+): aldh16a1 (113525299), 113532712, 113532713, aldh3a2b (113541532), aldh2 (113542536); aldehyde dehydrogenase family 9 member A1: aldh9a1a.1 (113534319), aldh9a1b (113540404); aldehyde dehydrogenase family 7 member A1: aldh7a1.
  4-Trimethylammoniobutanoate => Carnitine. 4-Trimethylammoniobutanoate + 2-Oxoglutarate + Oxygen <=> Carnitine + Succinate + CO2 (R02397, EC 1.14.11.1). Catalysed by gamma-butyrobetaine dioxygenase: bbox1 (113541022).

Modules complete in this genome
  Lysine degradation, lysine => saccharopine => acetoacetyl-CoA (M00032)
